A KEGG organism pathway
Organism: Anopheles coustani (Eukaryotes > Animals > Insects > Diptera)
Derived from the reference map by orthology, which does not show that the pathway is active here.
Only part of this genome's gene assignments is listed here.

## Reaction sequence 1 (genes listed for only part of it)
Step 1: Ammonia => L-Glutamine. ATP + L-Glutamate + Ammonia <=> ADP + Orthophosphate + L-Glutamine (R00253, EC 6.3.1.2). Catalysed by glutamine synthetase: 131266749.
Step 2: L-Glutamine => Carbamoyl phosphate. 2 ATP + L-Glutamine + HCO3- + H2O <=> 2 ADP + Orthophosphate + L-Glutamate + Carbamoyl phosphate (R00575, EC 6.3.5.5). Catalysed by carbamoyl-phosphate synthase / aspartate carbamoyltransferase / dihydroorotase: rudimentary (131269606).
Step 3: Carbamoyl phosphate => L-Citrulline. Reaction R01398.
Step 4: L-Citrulline => N-(L-Arginino)succinate. ATP + L-Citrulline + L-Aspartate <=> AMP + Diphosphate + N-(L-Arginino)succinate (R01954, EC 6.3.4.5). Catalysed by argininosuccinate synthase: Ass (131259801).
Step 5: N-(L-Arginino)succinate => L-Arginine. N-(L-Arginino)succinate <=> Fumarate + L-Arginine (R01086, EC 4.3.2.1). Catalysed by argininosuccinate lyase: Argl (131262292).
Step 6: L-Arginine => CO2 + Ammonia. Reaction R13308.

## Further reactions
  N-Acetylornithine => L-Ornithine. N-Acetylornithine + H2O <=> Acetate + L-Ornithine (R00669, EC 3.5.1.14). Catalysed by aminoacylase: 131269735.
  L-Arginine => L-Ornithine + Urea. L-Arginine + H2O <=> L-Ornithine + Urea (R00551, EC 3.5.3.1). Catalysed by arginase: arg (131266128).
  L-Arginine <=> L-Citrulline. 2 L-Arginine + 4 Oxygen + 3 NADPH + 3 H+ <=> 2 Nitric oxide + 2 L-Citrulline + 3 NADP+ + 4 H2O (R00557, EC 1.14.13.39). Catalysed by nitric-oxide synthase, brain: Nos (131267433).
  L-Glutamine => Ammonia. L-Glutamine + H2O <=> L-Glutamate + Ammonia (R00256, EC 3.5.1.2, 6.3.5.5). Catalysed by glutaminase: GLS (131272442); carbamoyl-phosphate synthase / aspartate carbamoyltransferase / dihydroorotase: rudimentary.
  2-Oxoglutarate => L-Glutamate. L-Alanine + 2-Oxoglutarate <=> Pyruvate + L-Glutamate (R00258, EC 2.6.1.2). Catalysed by alanine transaminase: 131269658.
  2-Oxoglutarate => L-Glutamate. L-Aspartate + 2-Oxoglutarate <=> Oxaloacetate + L-Glutamate (R00355, EC 2.6.1.1). Catalysed by aspartate aminotransferase, cytoplasmic: Got1 (131259696); aspartate aminotransferase, mitochondrial: Got2 (131267507).

The pathway described above: Arginine biosynthesis - Anopheles coustani
KEGG pathway acos00220
Class: Metabolism > Amino acid metabolism
